Protoheme biosynthesis in Fundidesulfovibrio magnetotacticus

Class: Porphyrin-containing compound metabolism. Proteins placed by automatic annotation (unreviewed entries).

Member: siroheme decarboxylase (EC 4.1.1.111). Genes: NNJEOMEG_02502 (A0A6V8M2I6)
  siroheme + 2 H(+) = 12,18-didecarboxysiroheme + 2 CO2 [RHEA:19093]
